Organism: Rattus norvegicus (translated from human by orthology)

Regulation collected from pathway and interaction resources:
Rcan1 (Calcipressin-1) inhibits [this gene product] [ELM, HINT, HPRD, Lit-BM-17, SIGNOR, SPIKE; PMID 32936779, 10861295, 33961781, 12063245, 23118980, 26186194, 12554096]
A0A8I6B409 activates [this gene product] [HINT, SIGNOR, Wang; PMID 18384083, 19404396, 25144868, 33961781, 35271311, 11796223]
Calm1 (Calmodulin-1) activates [this gene product] [HINT, SIGNOR, Wang; PMID 18384083, 19404396, 25144868, 33961781, 35271311, 11796223]
Calm2 activates [this gene product] [HINT, SIGNOR, Wang; PMID 18384083, 19404396, 25144868, 33961781, 35271311, 11796223]
Calm2-ps2 activates [this gene product] [HINT, SIGNOR, Wang; PMID 18384083, 19404396, 25144868, 33961781, 35271311, 11796223]
Casp3 (Caspase-3) activates [this gene product] [HPRD, SPIKE, Wang; PMID 11478781, 16189514]
Prkcz (Protein kinase C zeta type) acts on [this gene product] [HPRD, PhosphoPoint, SPIKE; PMID 12021260, 16189514]
Sod1 activates [this gene product] [HPRD, KEGG, SPIKE; PMID 11513882, 16189514]
Eif2ak3 (Eukaryotic translation initiation factor 2-alpha kinase 3) inhibits [this gene product] [SIGNOR; PMID 20700529]
Fkbp4 (Peptidyl-prolyl cis-trans isomerase FKBP4) inhibits [this gene product] [SPIKE; PMID 20489733]
Trim63 (E3 ubiquitin-protein ligase TRIM63) inhibits [this gene product] [SIGNOR; PMID 24526353]
Signalling regulators without a cited paper, each activates [this gene product]: A0A8I5ZY95, A6IKR9, A6KPI8, Calml3, Mtor, Plcg2 [Wang]; Plcg1 [KEGG, Wang]
Creb1 (Cyclic AMP-responsive element-binding protein 1) induces transcription of [this gene product] [NTNU.Curated, Pavlidis2021, ReMap, DoRothEA confidence D; PMID 18819928, 19632997]
A6JIQ4 induces transcription of [this gene product] [NTNU.Curated, Pavlidis2021; PMID 19542562]
Foxp3 regulates transcription of [this gene product] [HTRIdb; PMID 20554955]
Tal1 induces transcription of [this gene product] [DoRothEA-A, HOCOMOCO, HTRI, HTRIdb, PAZAR, DoRothEA confidence A; PMID 20028976]
Binding partners, no direction known: A0A8I5Y0U5 [HINT, HuRI; PMID 33961781]; A0A8I6A629 [HINT, SPIKE; PMID 12218175, 12357034, 16189514]; A0A8I6AJ02 [BioGRID, HPRD, SPIKE; PMID 9109491, 7593193]; A6I681 [NetPath, SPIKE; PMID 18586679]; Abl1 [DOMINO, SPIKE; PMID 17474147]; Clmb [HPRD, HuRI, IntAct, SPIKE; PMID 16189514, 25416956]; Dcph1 [HuRI, IntAct; PMID 32296183]; Fkbp8 [HPRD, InnateDB, SPIKE; PMID 12510191, 15757646, 16189514]; Grb2 [HINT, IntAct, Lit-BM-17, SPIKE; PMID 12577067, 17474147, 21900206, 17145710]; Myoz2 [HPRD, SPIKE; PMID 11842093, 16189514]; Plcb1 [KEGG, Wang]; Ppia [HINT, SPIKE; PMID 12218175, 12357034, 16189514]; Ppia [HINT, SPIKE; PMID 12218175, 12357034, 16189514]; [this gene product] [HINT, HPRD, NetPath; PMID 17498738, 18384083, 19404396, 22343722, 26248042, 12574411, 18586679]; Ppp3r1 [DIP, HINT, HPRD, HuRI, IntAct, Lit-BM-17, SPIKE, Wang; PMID 22343722, 23468591, 24954618, 12218175, 12357034, 17498738, 19896943, 26871637, 27974827, 31375679, 33961781, 37398436, 8524402, 11439183, 25416956, 32296183, 32814053, 26186194, 15865209, 16189514]; Rcan2 [BioGRID, HINT, HPRD; PMID 12102656, 33961781, 10861295]; Tns4 [HINT, HuRI; PMID 33961781]; Trim72 [BioGRID, HuRI; PMID 35324524]

Target: Ppp3ca
Identifier: A0A8I5Y7T7